A KEGG organism pathway
Organism: Candidatus Nitrohelix vancouverensis (Prokaryotes > Bacteria > Nitrospinota > Nitrohelix)
Genes are placed on KEGG's reference pathway by orthology. The organism may not use every step.
Only part of this genome's gene assignments is listed here.

## Reactions
* 4-Hydroxybenzoate + all-trans-Polyprenyl diphosphate => 4-Hydroxy-3-polyprenylbenzoate. all-trans-Polyprenyl diphosphate + 4-Hydroxybenzoate <=> 4-Hydroxy-3-polyprenylbenzoate + Diphosphate (R05000, EC 2.5.1.39). Catalysed by 4-hydroxybenzoate polyprenyltransferase: ubiA (G3M78_10090).
* 2-Methoxy-6-all-trans-polyprenyl-1,4-benzoquinol => 5-Methoxy-2-methyl-3-(all-trans-polyprenyl)benzene-1,4-diol. S-Adenosyl-L-methionine + 2-Methoxy-6-all-trans-polyprenyl-1,4-benzoquinol <=> S-Adenosyl-L-homocysteine + 5-Methoxy-2-methyl-3-(all-trans-polyprenyl)benzene-1,4-diol (R09737, EC 2.1.1.201). Catalysed by demethylmenaquinone methyltransferase / 2-methoxy-6-polyprenyl-1,4-benzoquinol methylase: ubiE (G3M78_11090).
* Demethylmenaquinol => Menaquinol. Demethylmenaquinol + S-Adenosyl-L-methionine <=> Menaquinol + S-Adenosyl-L-homocysteine (R09736, EC 2.1.1.163). Catalysed by demethylmenaquinone methyltransferase / 2-methoxy-6-polyprenyl-1,4-benzoquinol methylase: ubiE.
* 4-Hydroxy-3-polyprenylbenzoate => 2-Polyprenylphenol. 2-Polyprenylphenol + CO2 <=> 4-Hydroxy-3-polyprenylbenzoate (R04985, EC 4.1.1.98). Catalysed by 4-hydroxy-3-polyprenylbenzoate decarboxylase: G3M78_09145.
* 3-[(1-Carboxyvinyl)oxy]benzoate => 6-Amino-6-deoxyfutalosine. S-Adenosyl-L-methionine + 3-[(1-Carboxyvinyl)oxy]benzoate + H2O <=> 6-Amino-6-deoxyfutalosine + L-Methionine + HCO3- (R10667, EC 2.5.1.120). Catalysed by aminodeoxyfutalosine synthase: mqnE (G3M78_10095).
* Dehypoxanthine futalosine => Cyclic dehypoxanthine futalosine. Dehypoxanthine futalosine + S-Adenosyl-L-methionine <=> Cyclic dehypoxanthine futalosine + 5'-Deoxyadenosine + L-Methionine (R08588, EC 1.21.98.1). Catalysed by cyclic dehypoxanthinyl futalosine synthase: mqnC (G3M78_06180).
* 2-Polyprenyl-6-methoxy-1,4-benzoquinone + S-Adenosyl-L-methionine <=> 2-Polyprenyl-3-methyl-6-methoxy-1,4-benzoquinone + S-Adenosyl-L-homocysteine (R08774). Catalysed by demethylmenaquinone methyltransferase / 2-methoxy-6-polyprenyl-1,4-benzoquinol methylase: ubiE.

This pathway is Ubiquinone and other terpenoid-quinone biosynthesis - Candidatus Nitrohelix vancouverensis.
KEGG pathway nva00130
Class: Metabolism > Metabolism of cofactors and vitamins

Ubiquinone (UQ), also called coenzyme Q, and plastoquinone (PQ) are electron carriers in oxidative phosphorylation and photosynthesis, respectively. The quinoid nucleus of ubiquinone is derived from the shikimate pathway; 4-hydroxybenzoate is directly formed from chorismate in bacteria, while it can be formed from either chorismate or tyrosine in yeast. The following biosynthesis of terpenoid moiety involves reactions of prenylation, decarboxylation, and three hydroxylations alternating with three methylations. The order of these reactions are somewhat different between bacteria and yeast. Phylloquinone (vitamin K1), menaquinone (vitamin K2), and tocopherol (vitamin E) are fat-soluble vitamins. Phylloquinone is a compound present in all photosynthetic plants serving as a cofactor for photosystem I-mediated electron transport. Menaquinone is an obligatory component of the electron-transfer pathway in bacteria.
